EMBL GEMs Mycobacterium noviomagense DSM 45145, a genome-scale metabolic model of Mycobacterium noviomagense DSM 45145: subsystems with one or two reactions
The model file names no subsystems; reactions are grouped by the subsystem or pathway that their identifiers have in BiGG, VMH, KEGG or MetaCyc, so a group may be only a fragment of its pathway.

Benzoate degradation
1. 3-oxoadipyl-CoA thiolase, EC 2.3.1.174
   CoA + 3-Oxoadipyl-CoA => Acetyl-CoA + Succinyl-CoA  (cytosol)
   Genes: WP_083084064.1 or WP_083089799.1

Urea cycle and metabolism of amino groups
1. 4-Aminobutyraldehyde:NAD+ oxidoreductase, EC 1.2.1.3
   4-Aminobutanal + H2O + NADP+ => 4-Aminobutanoate + 2 H+ + NADPH  (cytosol)
   Genes: WP_083087773.1

Aminosugars metabolism
1. Phosphoacetylglucosamine mutase, EC 5.4.2.3
   N-Acetyl-D-glucosamine 6-phosphate <=> N-Acetyl-D-glucosamine 1-phosphate  (cytosol)
   Genes: WP_083088220.1

Propanoate metabolism
1. Acetyl-CoA synthase (propionate), EC 6.2.1.17
   ATP + CoA + Propionate (n-C3:0) => AMP + Propanoyl-CoA + Diphosphate  (cytosol)
   Genes: WP_083086883.1 or WP_083089281.1
2. Propionyl-CoA carboxylase, EC 6.4.1.3
   ATP + Bicarbonate + Propanoyl-CoA => ADP + H+ + (S)-Methylmalonyl-CoA + Phosphate  (cytosol)
   Genes: (WP_083084235.1 and WP_083087251.1) or (WP_083084584.1 and WP_083090016.1) or (WP_083086445.1 and WP_083088703.1) or (WP_083087117.1 and WP_083087211.1) or (WP_083087211.1 and WP_083087251.1)

Purine synthesis
1. Adenosine kinase
   Adenosine + GTP => AMP + GDP + H+  (cytosol)
   Genes: WP_083090109.1
2. Adenosine kinase
   Adenosine + DGTP => AMP + DGDP + H+  (cytosol)
   Genes: WP_083090109.1

Transport of unknown mechanism
1. Acetamide transport, extracellular
   Acetamide [extracellular space] <=> Acetamide [cytosol]

Thiamine metabolism
1. 4 amino 5 hydroxymethyl 2 methylpyrimidine synthetase
   5-amino-1-(5-phospho-D-ribosyl)imidazole + 2 H+ => 4-Amino-5-hydroxymethyl-2-methylpyrimidine + Glycolaldehyde + Phosphate  (cytosol)
   Genes: WP_083087820.1

IMP Biosynthesis
1. Phosphoribosylaminoimidazole carboxylase, EC 4.1.1.21
   5-amino-1-(5-phospho-D-ribosyl)imidazole + CO2 <=> 5-amino-1-(5-phospho-D-ribosyl)imidazole-4-carboxylate + H+  (cytosol)
   Genes: (WP_083087126.1 and WP_083087127.1) or (WP_083087126.1 and WP_083087143.1)

Glycerolipid metabolism
1. Alcohol dehydrogenase  glycerol  NADP, EC 1.1.1.72
   D-Glyceraldehyde + H+ + NADPH => Glycerol + NADP+  (cytosol)
   Genes: WP_083085629.1 or WP_083090005.1
2. D-Glyceraldehyde dehydrogenase, EC 1.2.1.3
   D-Glyceraldehyde + H2O + NAD+ => (R)-Glycerate + 2 H+ + NADH  (cytosol)
   Genes: WP_083087773.1 or WP_083088805.1

Ubiquinone Biosynthesis
1. S-adenosylmethione:2-demthylmenaquinone methyltransferase (menaquinone 8)
   2-Demethylmenaquinone 8 + S-Adenosyl-L-methionine + H+ => S-Adenosyl-L-homocysteine + Menaquinol 8  (cytosol)
   Genes: WP_083089913.1

Glycine, serine and threonine metabolism
1. Betaine-aldehyde dehydrogenase, EC 1.2.1.8
   Betaine aldehyde + H2O + NAD+ => Glycine betaine + 2 H+ + NADH  (cytosol)
   Genes: WP_083088417.1
2. Glycine-cleavage complex, EC 1.4.4.2
   Glycine + H+ + Lipoylprotein => CO2 + S Aminomethyldihydrolipoylprotein  (cytosol)
   Genes: WP_083087313.1

Alternate Carbon and Nitrogen source, Amines and Polyamines Metabolism
1. Betaine-aldehyde dehydrogenase, EC 1.2.1.8
   Betaine aldehyde + H2O + NADP+ => Glycine betaine + 2 H+ + NADPH  (cytosol)
   Genes: WP_083088417.1
2. CHOLINE-SULFATASE-RXN, EC 3.1.6.6
   H2O + Choline sulfate => Choline + H+ + Sulfate  (cytosol)
   Genes: WP_083089141.1

Cellulose Metabolism
1. Celluase
   2 H2O + Cellulose (n=6 repeating units) => 3 Cellobiose  (cytosol)

Folate biosynthesis
1. Dihydroneopterin aldolase
   Dihydroneopterin => Glycolaldehyde + 2 Amino 4 hydroxy 6 hydroxymethyl 7 8 dihydropteridine  (cytosol)

UTP/CTP de novo Synthesis
1. DHORD3, EC 1.3.3.1
   (S)-Dihydroorotate + Menaquinone 6 <=> Orotate + Menaquinol 6  (cytosol)
   Genes: WP_083088900.1

Methane metabolism
1. Formate dehydrogenase, EC 1.2.1.2
   Formate + NAD+ => CO2 + NADH  (cytosol)
   Genes: WP_083088806.1 or (WP_083087280.1 and WP_083087281.1)

Iron uptake and metabolism
1. Flavodoxin reductase (NADPH)
   2 Flavodoxin semi oxidized + NADPH => 2 Flavodoxin reduced + H+ + NADP+  (cytosol)

Photosynthesis
1. Ferredoxin---NADP+ reductase, EC 1.18.1.2
   H+ + NADP+ + 2 Reduced ferredoxin <=> NADPH + 2 Oxidized ferredoxin  (cytosol)

Respiratory chain
1. FRDO, EC 1.18.1.2
   NADP+ + Reduced ferredoxin <=> H+ + NADPH + Oxidized ferredoxin  (cytosol)
   Genes: WP_083084326.1 and WP_083084328.1
2. LDH D1
   D-Lactate + Menaquinone 6 => Pyruvate + Menaquinol 6  (cytosol)

Glycolysis
1. GADktpp, EC 1.1.99.3
   FAD [cytosol] + D-Gluconate [periplasm] <=> FADH2 [cytosol] + 2-Dehydro-D-gluconate [periplasm]

One carbon pool by folate
1. Glycine cleavage complex, EC 2.1.2.10
   5,6,7,8-Tetrahydrofolate + S Aminomethyldihydrolipoylprotein => 5,10-Methylenetetrahydrofolate + Ammonium + Dihydrolipolprotein  (cytosol)
   Genes: WP_083090087.1

Glucan Metabolism
1. Glucan hydrolysis by beta-1,4- and beta-1,3 glucosidase
   3 H2O + Beta-1,3/1,4-glucan (Barley, n=4, Glc beta1->3,4 Glc) => 4 D-Glucose  (cytosol)
   Genes: WP_083089094.1
2. Glucan hydrolysis by beta-1,4- and beta-1,3 glucosidase
   5 H2O + Beta-1,3/1,4-glucan (Barley, n=6, Glc beta1->3,4 Glc) => 6 D-Glucose  (cytosol)
   Genes: WP_083089094.1

Glyoxylate Metabolism
1. Glycolate dehydrogenase (NAD), EC 1.1.1.79
   Glyoxylate + H+ + NADH => Glycolate + NAD+  (cytosol)
   Genes: WP_083088376.1
2. Glycolate dehydrogenase (NADP), EC 1.1.1.79
   Glyoxylate + H+ + NADPH => Glycolate + NADP+  (cytosol)
   Genes: WP_083088376.1

Glutathione metabolism
1. Glutathione peridoxase, EC 1.11.1.9
   2 Reduced glutathione + Hydrogen peroxide => Oxidized glutathione + 2 H2O  (cytosol)
   Genes: WP_083085294.1
2. Glutathione hydralase (periplasmic), EC 3.4.19, 3.4.19.13
   Reduced glutathione + H2O => Cys-Gly + L-Glutamate  (cytosol)

Tyrosine metabolism
1. 2-hydroxyhepta-2,4-diene-1,7-dioate isomerase
   2-Hydroxyhepta-2-4-dienedioate <=> 2-Oxohept-3-ene-1,7-dioate  (cytosol)
   Genes: WP_083088105.1

Laminarine Metabolism
1. Laminaribiase
   H2O + Laminaribiose => 2 D-Glucose  (cytosol)
   Genes: WP_083089094.1

Fructose and mannose metabolism
1. Mannose 1 phosphate guanylyltransferase, EC 2.7.7.13
   GTP + H+ + D-Mannose 1-phosphate => GDP-D-mannose + Diphosphate  (cytosol)
   Genes: WP_083087137.1
2. D sorbitol dehydrogenase  D fructose producing, EC 1.1.1.15
   NAD+ + D-Sorbitol => D-Fructose + H+ + NADH  (cytosol)
   Genes: WP_083088270.1

Inositol phosphate metabolism
1. Myo Inositol 1 phosphate synthase, EC 5.5.1.4
   D-Glucose 6-phosphate => 1D-myo-Inositol 1-phosphate  (cytosol)
   Genes: WP_083088088.1

1 2 Propanediol Catabolism
1. Methylmalonate-semialdehyde dehydrogenase (propanol), EC 1.2.1.87
   CoA + NAD+ + Propanal <=> H+ + NADH + Propanoyl-CoA  (cytosol)
   Genes: WP_083088245.1

Inositol Metabolism
1. Methylmalonate-semialdehyde dehydrogenase (malonic semialdehyde), EC 1.2.1.27
   CoA + Malonate semialdehyde + NAD+ => Acetyl-CoA + CO2 + NADH  (cytosol)
   Genes: WP_083088245.1

Sugar Metabolism
1. MOTS
   Maltoheptaose => Maltooligosyltrehalose  (cytosol)
   Genes: WP_083087570.1
2. MOTH
   H2O + Maltooligosyltrehalose => Maltopentaose + Trehalose  (cytosol)
   Genes: WP_083087571.1

Wood Ljungadhl Pathway
1. 5,10-methylenetetrahydrofolate reductase (Ferredoxin) Electron bifurcating
   H+ + 5,10-Methylenetetrahydrofolate + 2 NADH + Ferredoxin (oxidized form 4:2) <=> 5-Methyltetrahydrofolate + 2 NAD+ + Ferredoxin (reduced form 4:2)  (cytosol)

NAD Metabolism
1. Nicotinate-mononucleotide adenylyltransferase, EC 6.3.5.1
   ATP + Deamino-NAD+ + L-Glutamine + H2O => AMP + L-Glutamate + H+ + NAD+ + Diphosphate  (cytosol)
   Genes: WP_083084367.1
2. Nicotinamide ribonucleotide phosphohydrolase, EC 3.1.3.5
   H2O + NMN => Phosphate + N Ribosylnicotinamide C11H15N2O5  (cytosol)

Nicotinate and nicotinamide metabolism
1. NAPRTase, EC 2.4.2.11
   H+ + Nicotinate + 5-Phospho-alpha-D-ribose 1-diphosphate => Nicotinate D-ribonucleotide + Diphosphate  (cytosol)
   Genes: WP_083084009.1

Channel-type facilitator
1. Nitrite transport, extracellular
   Nitrite [cytosol] => Nitrite [extracellular space]
   Genes: WP_083088793.1

Other
1. Ammomnium proton dissociation
   H+ + Ammonia <=> Ammonium  (cytosol)
   Genes: none (spontaneous)

Biomass and maintenance functions
1. Nucleoside-triphosphatase (ATP), EC 3.6.4.9
   ATP + H2O => ADP + H+ + Phosphate  (cytosol)
   Genes: WP_083086334.1 or WP_083087790.1 or WP_083088627.1
2. ATP maintenance requirement, EC 3.6.1.15, 3.6.1.3, 3.6.1.5
   ATP + H2O => ADP + H+ + Phosphate  (cytosol)
   Genes: none (spontaneous)

Nitrite metabolism
1. NTRARz
   Nitrate + Reduced thioredoxin => H2O + Nitrite + Oxidized thioredoxin  (cytosol)
   Genes: WP_083087276.1

Aromatic Acid Breakdown
1. Phenylacetic acid transport via outer membrane porin
   Phenylacetic acid [extracellular space] <=> Phenylacetic acid [periplasm]
   Genes: WP_083089920.1

Gluconeogenesis
1. Pyruvate dehydrogenase (lipoamide), EC 1.2.4.1
   H+ + Pyruvate + Lipoamide => CO2 + S-Acetyldihydrolipoamide  (cytosol)
   Genes: WP_083087769.1 or (WP_083084244.1 and WP_083084247.1)
2. Pyruvate dehydrogenase (dihydrolipoamide) reversible, EC 2.3.1.12
   CoA + S-Acetyldihydrolipoamide <=> Acetyl-CoA + Dihydrolipoamide  (cytosol)
   Genes: WP_083084587.1

Phenylalanine metabolism
1. L-Phenylalanine carboxy-lyase, EC 4.1.1.53
   H+ + L-Phenylalanine => CO2 + Phenethylamine  (cytosol)
   Genes: WP_083085775.1
2. Phenethylamine oxidase, EC 1.4.3.6
   H2O + O2 + Phenethylamine => Hydrogen peroxide + Ammonium + Phenylacetaldehyde  (cytosol)

Respiration
1. Polyphosphate kinase
   ATP + Diphosphate => ADP + Inorganic triphosphate  (cytosol)
   Genes: WP_083086347.1 or WP_083088113.1
2. Polyphosphate kinase
   ATP + Phosphate => ADP + Diphosphate  (cytosol)
   Genes: WP_083086347.1

CoA Biosynthesis
1. 4'-Phosphopantothenate:L-cysteine ligase, EC 6.3.2.5
   D-4'-Phosphopantothenate + ATP + L-Cysteine => N-((R)-4-Phosphopantothenoyl)-L-cysteine + AMP + H+ + Diphosphate  (cytosol)
   Genes: WP_083085804.1

Vitamin B6 metabolism
1. Pyridoxine oxidase, EC 1.4.3.5
   O2 + Pyridoxine => Hydrogen peroxide + Pyridoxal  (cytosol)
   Genes: WP_083087646.1 or WP_083087891.1

Pyridoxine Metabolism
1. Pyridoxal oxidase, EC 1.4.3.5
   2 Hydrogen peroxide + Pyridoxamine => 2 H2O + Ammonium + 0.5 O2 + Pyridoxal  (cytosol)
   Genes: WP_083087646.1

Nucleotides
1. Sulfate adenylyltransferase, EC 2.7.7.4
   ATP + H+ + Sulfate => Adenosine 5'-phosphosulfate + Diphosphate  (cytosol)
   Genes: WP_083085062.1 and WP_083085065.1

Secondary transporters
1. D sorbitol transport in via proton symport
   H+ [extracellular space] + D-Sorbitol [extracellular space] => H+ [cytosol] + D-Sorbitol [cytosol]

Cofactor Metabolism
1. SHCHCS
   Isochorismate + Succinic semialdehyde => 2-Succinyl-6-hydroxy-2,4-cyclohexadiene-1-carboxylate + Pyruvate  (cytosol)
2. SHCHF2
   Fe2+ + Sirohydrochlorin 2 => 2 H+ + Siroheme  (cytosol)
   Genes: WP_083087900.1

Sulfur Cysteine and methionine metabolism
1. Ferredoxin-sulfite reductase, EC 1.8.7.1
   8 H+ + Sulfite + 6 Reduced ferredoxin => 3 H2O + Hydrogen sulfide + 6 Oxidized ferredoxin  (cytosol)

Cofactor and Prosthetic Group Metabolism
1. Hydrogen peroxide reductase (thioredoxin), EC 1.11.1.16
   Hydrogen peroxide + Reduced thioredoxin => 2 H2O + Oxidized thioredoxin  (cytosol)
   Genes: WP_083085294.1 or (WP_083084209.1 and WP_083085940.1) or (WP_083084209.1 and WP_083088057.1) or (WP_083085940.1 and WP_083090008.1)

Tryptophan metabolism
1. Tryptophan transaminase, EC 2.6.1.27
   2-Oxoglutarate + L-Tryptophan <=> L-Glutamate + Indolepyruvate  (cytosol)
   Genes: WP_083085202.1

Nucleotides and nucleic acids
1. Uricase, EC 1.7.3.3
   2 H2O + O2 + Urate => Allantoin + CO2 + Hydrogen peroxide  (cytosol)

Xylan Metabolism
1. Exo-xylosidase
   2 H2O + Xylotriose <=> 3 D-Xylose  (cytosol)
   Genes: WP_083089094.1
2. Exo-xylosidase
   H2O + Xylobiose <=> 2 D-Xylose  (cytosol)
   Genes: WP_083089094.1